One subsystem of EMBL GEMs Pontibacter ummariensis NKM1, a genome-scale metabolic model of Pontibacter ummariensis NKM1: 98 reactions and 34 genes.
The model file names no subsystems; reactions are grouped by the subsystem or pathway that their identifiers have in BiGG, VMH, KEGG or MetaCyc, so a group may be only a fragment of its pathway.

1. 3-hydroxypropionate transport via proton symport (periplasm)
   3-Hydroxypropanoate [cytosol] + H+ [cytosol] → 3-Hydroxypropanoate [periplasm] + H+ [periplasm]

2. H+/Isovalerate symport (periplasm)
   H+ [periplasm] + 3-Methylbutanoic acid [periplasm] → H+ [cytosol] + 3-Methylbutanoic acid [cytosol]
   Genes: WP_089318696.1

3. Na+/Isovalerate symport (periplasm)
   Sodium [periplasm] + 3-Methylbutanoic acid [periplasm] → Sodium [cytosol] + 3-Methylbutanoic acid [cytosol]
   Genes: WP_089318696.1

4. 4 hydroxyphenylacetate transport in via proton symport periplasm
   H+ [periplasm] + 4-Hydroxyphenylacetate [periplasm] → H+ [cytosol] + 4-Hydroxyphenylacetate [cytosol]

5. 5-Dehydro-D-gluconate transport via proton symport, reversible (periplasm)
   5-Dehydro-D-gluconate [periplasm] + H+ [periplasm] ⇌ 5-Dehydro-D-gluconate [cytosol] + H+ [cytosol]
   Genes: WP_089321397.1

6. Acetate reversible transport via proton symport (periplasm)
   Acetate [periplasm] + H+ [periplasm] ⇌ Acetate [cytosol] + H+ [cytosol]
   Genes: WP_089318696.1

7. Na+/Acetate symport (periplasm)
   Acetate [periplasm] + Sodium [periplasm] ⇌ Acetate [cytosol] + Sodium [cytosol]
   Genes: WP_089318696.1

8. Adenine transport via proton symport (reversible) (periplasm)
   Adenine [periplasm] + H+ [periplasm] ⇌ Adenine [cytosol] + H+ [cytosol]
   Genes: WP_089318915.1

9. D-alanyl-D-alanine (DalaDala) transport via ABC system (periplasm)
   ATP [cytosol] + H2O [cytosol] + D-Alanyl-D-alanine [periplasm] → ADP [cytosol] + D-Alanyl-D-alanine [cytosol] + H+ [cytosol] + Phosphate [cytosol]

10. Arsenite transporter via sodium antiport (periplasm)
   Arsenite [cytosol] + Sodium [periplasm] → Sodium [cytosol] + Arsenite [periplasm]
   Genes: WP_089320227.1

11. L-aspartate transport in via proton symport (periplasm)
   L-Aspartate [periplasm] + H+ [periplasm] → L-Aspartate [cytosol] + H+ [cytosol]
   Genes: WP_089317456.1

12. Butyrate transport via proton symport, reversible (periplasm)
   Butyrate (n-C4:0) [periplasm] + H+ [periplasm] ⇌ Butyrate (n-C4:0) [cytosol] + H+ [cytosol]
   Genes: WP_089318696.1

13. Butyrate transport via sodium symport (periplasm)
   Butyrate (n-C4:0) [periplasm] + Sodium [periplasm] → Butyrate (n-C4:0) [cytosol] + Sodium [cytosol]
   Genes: WP_089318696.1

14. Calcium transport via ABC system (periplasm), EC 3.6.3.8
   ATP [cytosol] + H2O [cytosol] + Calcium [periplasm] → ADP [cytosol] + Calcium [cytosol] + H+ [cytosol] + Phosphate [cytosol]
   Genes: WP_089320234.1

15. Choline transport via proton symport (periplasm)
   Choline [periplasm] + H+ [periplasm] → Choline [cytosol] + H+ [cytosol]
   Genes: WP_089318212.1

16. CO2 transporter via diffusion (periplasm)
   CO2 [periplasm] ⇌ CO2 [cytosol]
   Genes: none (spontaneous)

17. D-alanine transport in via proton symport (periplasm)
   D-Alanine [periplasm] + H+ [periplasm] → D-Alanine [cytosol] + H+ [cytosol]

18. D-arabinose transport via proton antiport (periplasm)
   H+ [periplasm] + D Arabinose [cytosol] → H+ [cytosol] + D Arabinose [periplasm]
   Genes: WP_089319460.1

19. Ethanol reversible transport via diffusion (periplasm)
   Ethanol [periplasm] ⇌ Ethanol [cytosol]
   Genes: none (spontaneous)

20. Fatty-acid--CoA ligase (isobutanoate transport via vectoral Co-A coupling)
   ATP [cytosol] + CoA [cytosol] + H+ [periplasm] + Isobutyrate [periplasm] → AMP [cytosol] + H+ [cytosol] + Diphosphate [cytosol] + Isobutyryl-CoA [cytosol]

21. Iron (III) transport via ABC system (GTP) (periplasm)
   GTP [cytosol] + H2O [cytosol] + Fe3+ [periplasm] → Fe3+ [cytosol] + GDP [cytosol] + H+ [cytosol] + Phosphate [cytosol]
   Genes: WP_089320913.1

22. Enterochelin transport (secretion)
   Enterochelin [cytosol] + H+ [periplasm] → H+ [cytosol] + Enterochelin [periplasm]
   Genes: WP_089320949.1

23. Formamide transport
   Formamide [cytosol] ⇌ Formamide [periplasm]

24. L-fucose transport via proton symport (periplasm)
   L-Fucose [periplasm] + H+ [periplasm] ⇌ L-Fucose [cytosol] + H+ [cytosol]
   Genes: WP_089319482.1

25. Sn-glycerol-3-phosphoglycerol transport via ABC system (periplasm)
   ATP [cytosol] + H2O [cytosol] + Glycerophosphoglycerol [periplasm] → ADP [cytosol] + Glycerophosphoglycerol [cytosol] + H+ [cytosol] + Phosphate [cytosol]

26. D-galacturonate transport via proton symport, reversible (periplasm)
   D-Galacturonate [periplasm] + H+ [periplasm] ⇌ D-Galacturonate [cytosol] + H+ [cytosol]
   Genes: WP_089318460.1

27. D-gluconate transport via proton symport, reversible (periplasm)
   D-Gluconate [periplasm] + H+ [periplasm] ⇌ D-Gluconate [cytosol] + H+ [cytosol]
   Genes: WP_089321397.1

28. D-glucose transport in via proton symport (periplasm)
   D-Glucose [periplasm] + H+ [periplasm] → D-Glucose [cytosol] + H+ [cytosol]
   Genes: WP_089319617.1

29. D-glucuronate transport via proton symport, reversible (periplasm)
   D-Glucuronate [periplasm] + H+ [periplasm] ⇌ D-Glucuronate [cytosol] + H+ [cytosol]
   Genes: WP_089318460.1

30. L-glutamate transport via proton symport, reversible (periplasm)
   L-Glutamate [periplasm] + H+ [periplasm] ⇌ L-Glutamate [cytosol] + H+ [cytosol]
   Genes: WP_089317456.1

31. Na+/glutamate symport (periplasm)
   L-Glutamate [periplasm] + Sodium [periplasm] → L-Glutamate [cytosol] + Sodium [cytosol]
   Genes: WP_089321089.1

32. Glycerol-3-phosphate : phosphate antiporter (periplasm)
   Phosphate [cytosol] + Glycerol 3-phosphate [periplasm] → Glycerol 3-phosphate [cytosol] + Phosphate [periplasm]

33. Glycolate transport via proton symport, reversible (periplasm)
   Glycolate [periplasm] + H+ [periplasm] ⇌ Glycolate [cytosol] + H+ [cytosol]
   Genes: WP_089319094.1

34. Glutathione export via ABC system (cytoplasm to periplasm)
   ATP [cytosol] + Reduced glutathione [cytosol] + H2O [cytosol] → ADP [cytosol] + H+ [cytosol] + Phosphate [cytosol] + Reduced glutathione [periplasm]
   Genes: WP_089319967.1

35. H2O transport via diffusion (periplasm)
   H2O [periplasm] ⇌ H2O [cytosol]
   Genes: none (spontaneous)

36. L-idonate transport via proton symport, reversible (periplasm), EC 3.6.3
   H+ [periplasm] + L-Idonate [periplasm] ⇌ H+ [cytosol] + L-Idonate [cytosol]
   Genes: WP_089321397.1

37. Na+/myo-inositol symporter (periplasm)
   Myo-Inositol [periplasm] + Sodium [periplasm] → Myo-Inositol [cytosol] + Sodium [cytosol]
   Genes: WP_089320383.1

38. KDO(2)-lipid IV A transport via ABC system (periplasm)
   ATP [cytosol] + H2O [cytosol] + KDO(2)-lipid IV(A) [cytosol] → ADP [cytosol] + H+ [cytosol] + Phosphate [cytosol] + KDO(2)-lipid IV(A) [periplasm]
   Genes: WP_089319741.1 or WP_089320964.1

39. L-alanyl-D-glutamate transport in via proton symport (periplasm)
   L-alanine-D-glutamate [periplasm] + H+ [periplasm] → L-alanine-D-glutamate [cytosol] + H+ [cytosol]
   Genes: WP_089317554.1

40. L-alanyl-L-glutamate transport in via proton symport (periplasm)
   L-alanine-L-glutamate [periplasm] + H+ [periplasm] → L-alanine-L-glutamate [cytosol] + H+ [cytosol]
   Genes: WP_089317554.1

41. L-lysine transport out via proton antiport (cytoplasm to periplasm)
   L-Lysine [cytosol] + H+ [periplasm] → H+ [cytosol] + L-Lysine [periplasm]
   Genes: WP_089320656.1

42. L-Lyxose transport via proton symport (periplasm)
   H+ [periplasm] + L-Lyxose [periplasm] → H+ [cytosol] + L-Lyxose [cytosol]
   Genes: WP_089321974.1

43. Melibiose transport in via symport (periplasm)
   H+ [periplasm] + Melibiose [periplasm] → H+ [cytosol] + Melibiose [cytosol]

44. Methanol reversible transport via diffusion (periplasm)
   Methanol [periplasm] ⇌ Methanol [cytosol]
   Genes: none (spontaneous)

45. Manganese (Mn+2) transport in via proton symport (periplasm)
   H+ [periplasm] + Mn2+ [periplasm] → H+ [cytosol] + Mn2+ [cytosol]
   Genes: WP_089319379.1

46. Oxalate:Formate antiporter (periplasm)
   Formate [cytosol] + Oxalate [periplasm] ⇌ Oxalate [cytosol] + Formate [periplasm]

47. Phosphatidate transport via ABC system (n-C12:0, periplasm)
   ATP [cytosol] + H2O [cytosol] + 1,2-didodecanoyl-sn-glycerol 3-phosphate [cytosol] → ADP [cytosol] + H+ [cytosol] + Phosphate [cytosol] + 1,2-didodecanoyl-sn-glycerol 3-phosphate [periplasm]
   Genes: WP_089319741.1 or WP_089320964.1

48. Phosphatidate transport via ABC system (n-C14:0, periplasm)
   ATP [cytosol] + H2O [cytosol] + 1,2-ditetradecanoyl-sn-glycerol 3-phosphate [cytosol] → ADP [cytosol] + H+ [cytosol] + Phosphate [cytosol] + 1,2-ditetradecanoyl-sn-glycerol 3-phosphate [periplasm]
   Genes: WP_089319741.1 or WP_089320964.1

49. Phosphatidate transport via ABC system (n-C14:1, periplasm)
   ATP [cytosol] + H2O [cytosol] + 1,2-ditetradec-7-enoyl-sn-glycerol 3-phosphate [cytosol] → ADP [cytosol] + H+ [cytosol] + Phosphate [cytosol] + 1,2-ditetradec-7-enoyl-sn-glycerol 3-phosphate [periplasm]
   Genes: WP_089319741.1 or WP_089320964.1

50. Phosphatidate transport via ABC system (n-C16:0, periplasm)
   ATP [cytosol] + H2O [cytosol] + 1,2-dihexadecanoyl-sn-glycerol 3-phosphate [cytosol] → ADP [cytosol] + H+ [cytosol] + Phosphate [cytosol] + 1,2-dihexadecanoyl-sn-glycerol 3-phosphate [periplasm]
   Genes: WP_089319741.1 or WP_089320964.1

51. Phosphatidate transport via ABC system (n-C16:1, periplasm)
   ATP [cytosol] + H2O [cytosol] + 1,2-dihexadec-9-enoyl-sn-glycerol 3-phosphate [cytosol] → ADP [cytosol] + H+ [cytosol] + Phosphate [cytosol] + 1,2-dihexadec-9-enoyl-sn-glycerol 3-phosphate [periplasm]
   Genes: WP_089319741.1 or WP_089320964.1

52. Phosphatidate transport via ABC system (n-C18:0, periplasm)
   ATP [cytosol] + H2O [cytosol] + 1,2-dioctadecanoyl-sn-glycerol 3-phosphate [cytosol] → ADP [cytosol] + H+ [cytosol] + Phosphate [cytosol] + 1,2-dioctadecanoyl-sn-glycerol 3-phosphate [periplasm]
   Genes: WP_089319741.1 or WP_089320964.1

53. Phosphatidate transport via ABC system (n-C18:1, periplasm)
   ATP [cytosol] + H2O [cytosol] + 1,2-dioctadec-11-enoyl-sn-glycerol 3-phosphate [cytosol] → ADP [cytosol] + H+ [cytosol] + Phosphate [cytosol] + 1,2-dioctadec-11-enoyl-sn-glycerol 3-phosphate [periplasm]
   Genes: WP_089319741.1 or WP_089320964.1

54. Phenylacetic acid transport via sodium symport MSF
   Sodium [periplasm] + Phenylacetic acid [periplasm] ⇌ Sodium [cytosol] + Phenylacetic acid [cytosol]

55. Phosphatidylethanolamine transport via ABC system (n-C12:0, periplasm)
   ATP [cytosol] + H2O [cytosol] + Phosphatidylethanolamine (didodecanoyl, n-C12:0) [cytosol] → ADP [cytosol] + H+ [cytosol] + Phosphate [cytosol] + Phosphatidylethanolamine (didodecanoyl, n-C12:0) [periplasm]
   Genes: WP_089319741.1 or WP_089320964.1

56. Phosphatidylethanolamine transport via ABC system (n-C14:0, periplasm)
   ATP [cytosol] + H2O [cytosol] + Phosphatidylethanolamine (ditetradecanoyl, n-C14:0) [cytosol] → ADP [cytosol] + H+ [cytosol] + Phosphate [cytosol] + Phosphatidylethanolamine (ditetradecanoyl, n-C14:0) [periplasm]
   Genes: WP_089319741.1 or WP_089320964.1

57. Phosphatidylethanolamine transport via ABC system (n-C14:1, periplasm)
   ATP [cytosol] + H2O [cytosol] + Phosphatidylethanolamine (ditetradec-7-enoyl, n-C14:1) [cytosol] → ADP [cytosol] + H+ [cytosol] + Phosphate [cytosol] + Phosphatidylethanolamine (ditetradec-7-enoyl, n-C14:1) [periplasm]
   Genes: WP_089319741.1 or WP_089320964.1

58. Phosphatidylethanolamine transport via ABC system (n-C16:0, periplasm)
   ATP [cytosol] + H2O [cytosol] + Phosphatidylethanolamine (dihexadecanoyl, n-C16:0) [cytosol] → ADP [cytosol] + H+ [cytosol] + Phosphate [cytosol] + Phosphatidylethanolamine (dihexadecanoyl, n-C16:0) [periplasm]
   Genes: WP_089319741.1 or WP_089320964.1

59. Phosphatidylethanolamine transport via ABC system (n-C16:1, periplasm)
   ATP [cytosol] + H2O [cytosol] + Phosphatidylethanolamine (dihexadec-9enoyl, n-C16:1) [cytosol] → ADP [cytosol] + H+ [cytosol] + Phosphate [cytosol] + Phosphatidylethanolamine (dihexadec-9enoyl, n-C16:1) [periplasm]
   Genes: WP_089319741.1 or WP_089320964.1

60. Phosphatidylethanolamine transport via ABC system (n-C18:0, periplasm)
   ATP [cytosol] + H2O [cytosol] + Phosphatidylethanolamine (dioctadecanoyl, n-C18:0) [cytosol] → ADP [cytosol] + H+ [cytosol] + Phosphate [cytosol] + Phosphatidylethanolamine (dioctadecanoyl, n-C18:0) [periplasm]
   Genes: WP_089319741.1 or WP_089320964.1

61. Phosphatidylethanolamine transport via ABC system (n-C18:1, periplasm)
   ATP [cytosol] + H2O [cytosol] + Phosphatidylethanolamine (dioctadec-11-enoyl, n-C18:1) [cytosol] → ADP [cytosol] + H+ [cytosol] + Phosphate [cytosol] + Phosphatidylethanolamine (dioctadec-11-enoyl, n-C18:1) [periplasm]
   Genes: WP_089319741.1 or WP_089320964.1

62. Phosphatidylglycerol transport via ABC system (n-C12:0, periplasm)
   ATP [cytosol] + H2O [cytosol] + Phosphatidylglycerol (didodecanoyl, n-C12:0) [cytosol] → ADP [cytosol] + H+ [cytosol] + Phosphate [cytosol] + Phosphatidylglycerol (didodecanoyl, n-C12:0) [periplasm]
   Genes: WP_089319741.1 or WP_089320964.1

63. Phosphatidylglycerol transport via ABC system (n-C14:0, periplasm)
   ATP [cytosol] + H2O [cytosol] + Phosphatidylglycerol (ditetradecanoyl, n-C14:0) [cytosol] → ADP [cytosol] + H+ [cytosol] + Phosphate [cytosol] + Phosphatidylglycerol (ditetradecanoyl, n-C14:0) [periplasm]
   Genes: WP_089319741.1 or WP_089320964.1

64. Phosphatidylglycerol transport via ABC system (n-C14:1, periplasm)
   ATP [cytosol] + H2O [cytosol] + Phosphatidylglycerol (ditetradec-7-enoyl, n-C14:1) [cytosol] → ADP [cytosol] + H+ [cytosol] + Phosphate [cytosol] + Phosphatidylglycerol (ditetradec-7-enoyl, n-C14:1) [periplasm]
   Genes: WP_089319741.1 or WP_089320964.1

65. Phosphatidylglycerol transport via ABC system (n-C16:0, periplasm)
   ATP [cytosol] + H2O [cytosol] + Phosphatidylglycerol (dihexadecanoyl, n-C16:0) [cytosol] → ADP [cytosol] + H+ [cytosol] + Phosphate [cytosol] + Phosphatidylglycerol (dihexadecanoyl, n-C16:0) [periplasm]
   Genes: WP_089319741.1 or WP_089320964.1

66. Phosphatidylglycerol transport via ABC system (n-C16:1, periplasm)
   ATP [cytosol] + H2O [cytosol] + Phosphatidylglycerol (dihexadec-9-enoyl, n-C16:1) [cytosol] → ADP [cytosol] + H+ [cytosol] + Phosphate [cytosol] + Phosphatidylglycerol (dihexadec-9-enoyl, n-C16:1) [periplasm]
   Genes: WP_089319741.1 or WP_089320964.1

67. Phosphatidylglycerol transport via ABC system (n-C18:0, periplasm)
   ATP [cytosol] + H2O [cytosol] + Phosphatidylglycerol (dioctadecanoyl, n-C18:0) [cytosol] → ADP [cytosol] + H+ [cytosol] + Phosphate [cytosol] + Phosphatidylglycerol (dioctadecanoyl, n-C18:0) [periplasm]
   Genes: WP_089319741.1 or WP_089320964.1

68. Phosphatidylglycerol transport via ABC system (n-C18:1, periplasm)
   ATP [cytosol] + H2O [cytosol] + Phosphatidylglycerol (dioctadec-11-enoyl, n-C18:1) [cytosol] → ADP [cytosol] + H+ [cytosol] + Phosphate [cytosol] + Phosphatidylglycerol (dioctadec-11-enoyl, n-C18:1) [periplasm]
   Genes: WP_089319741.1 or WP_089320964.1

69. Phosphatidylglycerophosphate transport via ABC system (n-C12:0, periplasm)
   ATP [cytosol] + H2O [cytosol] + Phosphatidylglycerophosphate (didodecanoyl, n-C12:0) [cytosol] → ADP [cytosol] + H+ [cytosol] + Phosphate [cytosol] + Phosphatidylglycerophosphate (didodecanoyl, n-C12:0) [periplasm]
   Genes: WP_089319741.1 or WP_089320964.1

70. Phosphatidylglycerophosphate transport via ABC system (n-C14:0, periplasm)
   ATP [cytosol] + H2O [cytosol] + Phosphatidylglycerophosphate (ditetradecanoyl, n-C14:0) [cytosol] → ADP [cytosol] + H+ [cytosol] + Phosphate [cytosol] + Phosphatidylglycerophosphate (ditetradecanoyl, n-C14:0) [periplasm]
   Genes: WP_089319741.1 or WP_089320964.1

71. Phosphatidylglycerophosphate transport via ABC system (n-C14:1, periplasm)
   ATP [cytosol] + H2O [cytosol] + Phosphatidylglycerophosphate (ditetradec-7-enoyl, n-C14:1) [cytosol] → ADP [cytosol] + H+ [cytosol] + Phosphate [cytosol] + Phosphatidylglycerophosphate (ditetradec-7-enoyl, n-C14:1) [periplasm]
   Genes: WP_089319741.1 or WP_089320964.1

72. Phosphatidylglycerophosphate transport via ABC system (n-C16:0, periplasm)
   ATP [cytosol] + H2O [cytosol] + Phosphatidylglycerophosphate (dihexadecanoyl, n-C16:0) [cytosol] → ADP [cytosol] + H+ [cytosol] + Phosphate [cytosol] + Phosphatidylglycerophosphate (dihexadecanoyl, n-C16:0) [periplasm]
   Genes: WP_089319741.1 or WP_089320964.1

73. Phosphatidylglycerophosphate transport via ABC system (n-C16:1, periplasm)
   ATP [cytosol] + H2O [cytosol] + Phosphatidylglycerophosphate (dihexadec-9-enoyl, n-C16:1) [cytosol] → ADP [cytosol] + H+ [cytosol] + Phosphate [cytosol] + Phosphatidylglycerophosphate (dihexadec-9-enoyl, n-C16:1) [periplasm]
   Genes: WP_089319741.1 or WP_089320964.1

74. Phosphatidylglycerophosphate transport via ABC system (n-C18:0, periplasm)
   ATP [cytosol] + H2O [cytosol] + Phosphatidylglycerophosphate (dioctadecanoyl, n-C18:0) [cytosol] → ADP [cytosol] + H+ [cytosol] + Phosphate [cytosol] + Phosphatidylglycerophosphate (dioctadecanoyl, n-C18:0) [periplasm]
   Genes: WP_089319741.1 or WP_089320964.1

75. Phosphatidylglycerophosphate transport via ABC system (n-C18:1, periplasm)
   ATP [cytosol] + H2O [cytosol] + Phosphatidylglycerophosphate (dioctadec-11-enoyl, n-C18:1) [cytosol] → ADP [cytosol] + H+ [cytosol] + Phosphate [cytosol] + Phosphatidylglycerophosphate (dioctadec-11-enoyl, n-C18:1) [periplasm]
   Genes: WP_089319741.1 or WP_089320964.1

76. Inorganic diphosphatase (one proton translocation) (periplasm), EC 3.6.1.1
   H2O [cytosol] + Diphosphate [cytosol] → 2 Phosphate [cytosol] + H+ [periplasm]
   Genes: WP_089319546.1

77. H+/Propionate symporter (periplasm)
   H+ [periplasm] + Propionate (n-C3:0) [periplasm] → H+ [cytosol] + Propionate (n-C3:0) [cytosol]
   Genes: WP_089318696.1

78. Na+/Propionate symporter (periplasm)
   Sodium [periplasm] + Propionate (n-C3:0) [periplasm] → Sodium [cytosol] + Propionate (n-C3:0) [cytosol]
   Genes: WP_089318696.1

79. L-Prolinylglycine (Pro-Gly) transport via ABC system (periplasm)
   ATP [cytosol] + H2O [cytosol] + L-Prolinylglycine [periplasm] → ADP [cytosol] + H+ [cytosol] + Phosphate [cytosol] + L-Prolinylglycine [cytosol]

80. Pyruvate reversible transport via proton symport (periplasm)
   H+ [periplasm] + Pyruvate [periplasm] ⇌ H+ [cytosol] + Pyruvate [cytosol]
   Genes: WP_089318696.1

81. Pyruvate transport via sodium symport
   Sodium [periplasm] + Pyruvate [periplasm] → Sodium [cytosol] + Pyruvate [cytosol]
   Genes: WP_089318696.1

82. L-rhamnose transport via proton symport (periplasm)
   H+ [periplasm] + L-Rhamnose [periplasm] → H+ [cytosol] + L-Rhamnose [cytosol]
   Genes: WP_089321974.1

83. D Tagatose transport via PEPPyr PTS periplasm
   Phosphoenolpyruvate [cytosol] + D-Tagatose [periplasm] → Pyruvate [cytosol] + D-Tagatose-1-phosphate [cytosol]

84. Taurine transport via ABC system (periplasm), EC 3.6.3.36
   ATP [cytosol] + H2O [cytosol] + Taurine [periplasm] → ADP [cytosol] + H+ [cytosol] + Phosphate [cytosol] + Taurine [cytosol]

85. UHBZ1t LPAREN pp RPAREN
   H+ [periplasm] + 4-Hydroxybenzoate [periplasm] ⇌ 4-Hydroxybenzoate [cytosol] + H+ [cytosol]

86. L-valine reversible transport via proton symport (periplasm)
   H+ [periplasm] + L-Valine [periplasm] ⇌ H+ [cytosol] + L-Valine [cytosol]

87. D-xylose transport in via proton symport (periplasm)
   H+ [periplasm] + D-Xylose [periplasm] → H+ [cytosol] + D-Xylose [cytosol]
   Genes: WP_089318448.1 or WP_089319617.1

88. Arsenate reversible transport via symport (periplasm)
   H+ [periplasm] + Arsenate [periplasm] ⇌ Arsenate [cytosol] + H+ [cytosol]

89. Arsenate transporter via sodium antiport (periplasm)
   Arsenate [cytosol] + Sodium [periplasm] → Sodium [cytosol] + Arsenate [periplasm]
   Genes: WP_089320227.1

90. Cadmium (Cd+2) transport out via proton antiport (periplasm)
   Cadmium [cytosol] + H+ [periplasm] + Potassium [periplasm] → H+ [cytosol] + Potassium [cytosol] + Cadmium [periplasm]
   Genes: WP_089317876.1 and WP_089318663.1 and WP_089320605.1 and WP_089321940.1

91. Ammonium transport out via K+ antiport (periplasm)
   Potassium [cytosol] + Ammonium [periplasm] → Ammonium [cytosol] + Potassium [periplasm]
   Genes: WP_089320369.1

92. Cobalt transport out via proton antiporter (periplasm)
   Co2+ [cytosol] + H+ [periplasm] + Potassium [periplasm] → H+ [cytosol] + Potassium [cytosol] + Co2+ [periplasm]
   Genes: WP_089317876.1 and WP_089318663.1 and WP_089320605.1 and WP_089321940.1

93. Iron(II) transport out via antiport (periplasm)
   Fe2+ [cytosol] + H+ [periplasm] + Potassium [periplasm] → H+ [cytosol] + Potassium [cytosol] + Fe2+ [periplasm]
   Genes: WP_089317876.1 and WP_089318663.1 and WP_089320605.1 and WP_089321940.1

94. Iron (II) transport via ABC system (GTP) (periplasm)
   GTP [cytosol] + H2O [cytosol] + Fe2+ [periplasm] → Fe2+ [cytosol] + GDP [cytosol] + H+ [cytosol] + Phosphate [cytosol]
   Genes: WP_089320913.1

95. Nickel transport out via antiport (periplasm)
   Nickel [cytosol] + H+ [periplasm] + Potassium [periplasm] → H+ [cytosol] + Potassium [cytosol] + Nickel [periplasm]
   Genes: WP_089317876.1 and WP_089318663.1 and WP_089320605.1 and WP_089321940.1

96. Zinc transport out via antiport (periplasm)
   Zinc [cytosol] + H+ [periplasm] + Potassium [periplasm] → H+ [cytosol] + Potassium [cytosol] + Zinc [periplasm]
   Genes: WP_089317876.1 and WP_089318663.1 and WP_089320605.1 and WP_089321940.1

97. Indole transport via proton symport, irreversible (periplasm)
   H+ [cytosol] + Indole [cytosol] → H+ [periplasm] + Indole [periplasm]
   Genes: WP_089321803.1 or (WP_089319302.1 and WP_089319303.1) or (WP_089319301.1 and WP_089319302.1 and WP_089319303.1)

98. Indole transport via proton symport, reversible (periplasm)
   H+ [periplasm] + Indole [periplasm] ⇌ H+ [cytosol] + Indole [cytosol]

Genes: WP_089318696.1, WP_089321397.1, WP_089318915.1, WP_089320227.1, WP_089317456.1, WP_089320234.1, WP_089317876.1, WP_089318663.1, WP_089320605.1, WP_089321940.1, WP_089318212.1, WP_089319460.1, WP_089320913.1, WP_089320949.1, WP_089319482.1, WP_089318460.1, WP_089319617.1, WP_089321089.1, WP_089319094.1, WP_089319967.1, WP_089321803.1, WP_089319302.1, WP_089319303.1, WP_089319301.1, WP_089320383.1, WP_089319741.1, WP_089320964.1, WP_089317554.1, WP_089320656.1, WP_089321974.1, WP_089319379.1, WP_089320369.1, WP_089319546.1, WP_089318448.1

Subsystem: Transport, Inner Membrane